Organism: Triticum dicoccoides
Source: MapMan bin assignment (PLAZA 5.0)

Polypeptide (11):
- LOC119303629 (uncharacterized LOC119303629)
- TRIDC2AG048710
- TRIDC1AG049330
- LOC119309625 (uncharacterized LOC119309625)
- TRIDC1AG004980
- TRIDC6BG071070
- TRIDC1BG054600
- TRIDC2BG076110
- TRIDC5BG069560
- TRIDC1BG006950
- TRIDC4AG043560

MapMan bin: Phytohormone action > signalling peptides > NCRP (non-cysteine-rich-peptide) category > CLE-peptide activity
Identifier: 11.10.1.10
Parent bin: Phytohormone action > signalling peptides > NCRP (non-cysteine-rich-peptide) category
Child terms with annotated genes: Phytohormone action > signalling peptides > NCRP (non-cysteine-rich-peptide) category > CLE-peptide activity > CLE-precursor polypeptide (11)
